MapMan bin: Photosynthesis > photophosphorylation > linear electron flow > ferredoxin-NADP reductase (FNR) activity > FNR membrane-tethering
Species: Pisum sativum
Database: MapMan bin assignment (PLAZA 5.0)
Identifier: 1.1.5.2.2
Parent bin: Photosynthesis > photophosphorylation > linear electron flow > ferredoxin-NADP reductase (FNR) activity
Child terms with annotated genes: Photosynthesis > photophosphorylation > linear electron flow > ferredoxin-NADP reductase (FNR) activity > FNR membrane-tethering > FNR-recruitment protein (TROL) (1)

Photosynthesis > photophosphorylation > linear electron flow > ferredoxin-NADP reductase (FNR) activity > FNR membrane-tethering > FNR-recruitment protein (TROL) (1):
- Psat4g160440
